A KEGG organism pathway
Organism: Abiotrophia defectiva (Prokaryotes > Bacteria > Bacilli > Abiotrophia)
Derived from the reference map by orthology, which does not show that the pathway is active here.
Only part of this genome's gene assignments is listed here.

Reactions
Nicotinate D-ribonucleotide <=> Deamino-NAD+. ATP + Nicotinate D-ribonucleotide <=> Diphosphate + Deamino-NAD+ (R03005, EC 2.7.7.1, 2.7.7.18). Catalysed by nicotinate-nucleotide adenylyltransferase: nadD (FOC79_01860); HTH-type transcriptional regulator, transcriptional repressor of NAD biosynthesis genes: FOC79_06325.
Nicotinate D-ribonucleotide => Nicotinate D-ribonucleoside. Nicotinate D-ribonucleotide + H2O <=> Nicotinate D-ribonucleoside + Orthophosphate (R03346, EC 3.1.3.5). Catalysed by 5'-nucleotidase / UDP-sugar diphosphatase: FOC79_03785.
Nicotinate D-ribonucleoside <=> Nicotinate. Nicotinate D-ribonucleoside + Orthophosphate <=> Nicotinate + alpha-D-Ribose 1-phosphate + H+ (R02295, EC 2.4.2.1). Catalysed by purine-nucleoside phosphorylase: FOC79_00665; purine-nucleoside phosphorylase: deoD (FOC79_09255).
Nicotinamide D-ribonucleotide <=> NAD+. ATP + Nicotinamide D-ribonucleotide <=> Diphosphate + NAD+ (R00137, EC 2.7.7.1, 2.7.7.18). Catalysed by nicotinate-nucleotide adenylyltransferase: nadD; HTH-type transcriptional regulator, transcriptional repressor of NAD biosynthesis genes: FOC79_06325.
NAD+ => NADP+. ATP + NAD+ <=> ADP + NADP+ (R00104, EC 2.7.1.23). Catalysed by NAD+ kinase: FOC79_02515.
NAD+ => Nicotinamide. NAD+ + Histone N6-acetyl-L-lysine + H2O <=> Nicotinamide + Histone-L-lysine + O-Acetyl-ADP-ribose + H+ (R10633, EC 2.3.1.286). Catalysed by NAD-dependent protein deacetylase/lipoamidase: FOC79_09015.
NAD+ => Nicotinamide. NAD+ + Protein N6-acetyl-L-lysine + H2O <=> Nicotinamide + Protein lysine + O-Acetyl-ADP-ribose + H+ (R10634, EC 2.3.1.286). Catalysed by NAD-dependent protein deacetylase/lipoamidase: FOC79_09015.
Nicotinamide D-ribonucleotide <=> Nicotinamide. Nicotinamide D-ribonucleotide + Diphosphate <=> Nicotinamide + 5-Phospho-alpha-D-ribose 1-diphosphate (R01271, EC 2.4.2.12). Catalysed by nicotinamide phosphoribosyltransferase: FOC79_07125.
Nicotinamide D-ribonucleotide => Nicotinamide-beta-riboside. Nicotinamide D-ribonucleotide + H2O <=> Nicotinamide-beta-riboside + Orthophosphate (R02323, EC 3.1.3.5). Catalysed by 5'-nucleotidase / UDP-sugar diphosphatase: FOC79_03785.
Nicotinamide-beta-riboside <=> Nicotinamide. Nicotinamide-beta-riboside + Orthophosphate <=> Nicotinamide + alpha-D-Ribose 1-phosphate (R02294, EC 2.4.2.1). Catalysed by purine-nucleoside phosphorylase: FOC79_00665; purine-nucleoside phosphorylase: deoD.
Nicotinamide-beta-riboside => Nicotinamide D-ribonucleotide. ATP + Nicotinamide-beta-riboside <=> ADP + Nicotinamide D-ribonucleotide (R02324, EC 2.7.1.22). Catalysed by HTH-type transcriptional regulator, transcriptional repressor of NAD biosynthesis genes: FOC79_06325.

The pathway described above: Nicotinate and nicotinamide metabolism - Abiotrophia defectiva
KEGG pathway adc00760
Class: Metabolism > Metabolism of cofactors and vitamins
